Chromatin organisation > post-translational histone modification > histone lysine methylation > AOD group histone demethylase activities > lysine-specific demethylase (LDL/KDM1)
Secale cereale, MapMan bin assignment (PLAZA 5.0)

Identifier: 12.3.3.7.1
Parent bin: Chromatin organisation > post-translational histone modification > histone lysine methylation > AOD group histone demethylase activities

Genes assigned to this bin (4):
- GWHGASIY033342
- GWHGASIY034849
- GWHGASIY039430
- GWHGASIY043321
